Organism: Hymenobacter ginkgonis. Proteins placed by automatic annotation (unreviewed entries).

Sub-pathway: protoheme from protoporphyrin-IX
Step 1 of 1: protoporphyrin ferrochelatase (EC 4.98.1.1); coproporphyrin ferrochelatase (EC 4.99.1.9). Genes: hemH (GO988_16740, A0A7K1THU3)
  heme b + 2 H(+) = protoporphyrin IX + Fe(2+) [RHEA:22584]
  Fe-coproporphyrin III + 2 H(+) = coproporphyrin III + Fe(2+) [RHEA:49572]

Not placed at a step:
Member: coproporphyrinogen III oxidase (coproporphyrin-forming) (EC 1.3.3.15). Genes: hemG (GO988_12675, A0A7K1TFU6)
  coproporphyrinogen III + 3 O2 = coproporphyrin III + 3 H2O2 [RHEA:43436]

Pathway: protoheme biosynthesis (porphyrin-containing compound metabolism) in Hymenobacter ginkgonis.
